Lipid metabolism > plastoglobule-associated activities > Fibrillin plastoglobule core protein *(FBN1/2)
Solanum tuberosum, MapMan bin assignment (Mercator4 v7, UniTato)

Identifier: 5.8.1
Parent bin: Lipid metabolism > plastoglobule-associated activities

Genes assigned to this bin (5):
LOC102584403, Soltu.DM.02G020670, Soltu.DM.03G015330, Soltu.DM.08G003800, Soltu.DM.08G022290
